DTTP biosynthesis in Arthrobotrys flagrans

Class: Pyrimidine metabolism. Proteins placed by automatic annotation (unreviewed entries).

Member: thymidylate synthase (EC 2.1.1.45). Genes: DFL_007736 (A0A436ZWJ1)
  dUMP + (6R)-5,10-methylene-5,6,7,8-tetrahydrofolate = 7,8-dihydrofolate + dTMP [RHEA:12104]
